# Amino sugar and nucleotide sugar metabolism - Octopus bimaculoides (California two-spot octopus)
KEGG pathway obi00520
Organism: Octopus bimaculoides (California two-spot octopus) (Eukaryotes > Animals > other Protostomes > Mollusks)
Derived from the reference map by orthology, which does not show that the pathway is active here.
Class: Metabolism > Glycan biosynthesis and metabolism

## UDP-GlcNAc biosynthesis, eukaryotes, Fru-6P => UDP-GlcNAc (module M00892, complete in this genome)
Step 1: D-Fructose 6-phosphate => D-Glucosamine 6-phosphate. L-Glutamine + D-Fructose 6-phosphate <=> L-Glutamate + D-Glucosamine 6-phosphate (R00768, EC 2.6.1.16). Catalysed by glutamine---fructose-6-phosphate transaminase (isomerizing): 106875022.
Step 2: D-Glucosamine 6-phosphate => N-Acetyl-D-glucosamine 6-phosphate. Acetyl-CoA + D-Glucosamine 6-phosphate <=> CoA + N-Acetyl-D-glucosamine 6-phosphate (R02058, EC 2.3.1.4). Catalysed by glucosamine-phosphate N-acetyltransferase: 106873919.
Step 3: N-Acetyl-D-glucosamine 6-phosphate <=> N-Acetyl-alpha-D-glucosamine 1-phosphate (R08193, EC 5.4.2.3). Catalysed by phosphoacetylglucosamine mutase: 106875741.
Step 4: N-Acetyl-alpha-D-glucosamine 1-phosphate => UDP-N-acetyl-alpha-D-glucosamine. UTP + N-Acetyl-alpha-D-glucosamine 1-phosphate <=> Diphosphate + UDP-N-acetyl-alpha-D-glucosamine (R00416, EC 2.7.7.23). Catalysed by UDP-N-acetylglucosamine/UDP-N-acetylgalactosamine diphosphorylase: 106878995.

## UDP-Glc biosynthesis, Glc => UDP-Glc (module M00549, complete in this genome)
Step 1: alpha-D-Glucose => alpha-D-Glucose 6-phosphate. ATP + alpha-D-Glucose <=> ADP + alpha-D-Glucose 6-phosphate (R01786, EC 2.7.1.1). Catalysed by hexokinase: 106867655, 106877604, 106878013.
Step 2: alpha-D-Glucose 6-phosphate <=> D-Glucose 1-phosphate. D-Glucose 1-phosphate <=> alpha-D-Glucose 6-phosphate (R00959, EC 5.4.2.2). Catalysed by phosphoglucomutase: 106876411; phosphoglucomutase / phosphopentomutase: 106870409.
Step 3: D-Glucose 1-phosphate <=> UDP-glucose. UTP + D-Glucose 1-phosphate <=> Diphosphate + UDP-glucose (R00289, EC 2.7.7.9). Catalysed by UTP--glucose-1-phosphate uridylyltransferase: 106875382, 106883902.

## GDP-Man biosynthesis, Man => GDP-Man (module M01015, complete in this genome)
Step 1: D-Mannose => D-Mannose 6-phosphate. ATP + D-Mannose <=> ADP + D-Mannose 6-phosphate (R01326, EC 2.7.1.1). Catalysed by hexokinase: 106867655, 106877604, 106878013.
Step 2: D-Mannose 6-phosphate <=> D-Mannose 1-phosphate (R01818, EC 5.4.2.8). Catalysed by phosphomannomutase: 106878409.
Step 3: D-Mannose 1-phosphate <=> GDP-mannose. GTP + D-Mannose 1-phosphate <=> Diphosphate + GDP-mannose (R00885, EC 2.7.7.13). Catalysed by mannose-1-phosphate guanylyltransferase: 106870705, 106883859.

## UDP-Gal biosynthesis, Gal => UDP-Gal (module M00554, complete in this genome)
Step 1: alpha-D-Galactose => alpha-D-Galactose 1-phosphate. ATP + alpha-D-Galactose <=> ADP + alpha-D-Galactose 1-phosphate (R01092, EC 2.7.1.6). Catalysed by galactokinase: 106871097.
Step 2: alpha-D-Galactose 1-phosphate <=> UDP-alpha-D-galactose. UDP-glucose + alpha-D-Galactose 1-phosphate <=> D-Glucose 1-phosphate + UDP-alpha-D-galactose (R00955, EC 2.7.7.12). Catalysed by UDPglucose--hexose-1-phosphate uridylyltransferase: 106871801.

## GDP-L-Fuc biosynthesis, L-Fuc => GDP-L-Fuc (module M01001, complete in this genome)
Step 1: L-Fucose => L-Fucose 1-phosphate. ATP + L-Fucose <=> ADP + L-Fucose 1-phosphate (R03161, EC 2.7.1.52). Catalysed by fucokinase: 106872675.
Step 2: L-Fucose 1-phosphate <=> GDP-L-fucose. GTP + L-Fucose 1-phosphate <=> Diphosphate + GDP-L-fucose (R01951, EC 2.7.7.30). Catalysed by fucose-1-phosphate guanylyltransferase: 106880712.

## UDP-Xyl/L-Ara biosynthesis, UDP-Glc => UDP-Xyl => UDP-L-Ala (module M00997, partly present)
Step 1: UDP-glucose => UDP-glucuronate. UDP-glucose + H2O + 2 NAD+ <=> UDP-glucuronate + 2 NADH + 2 H+ (R00286, EC 1.1.1.22). Catalysed by UDPglucose 6-dehydrogenase: 106872643.
Step 2: UDP-glucuronate => UDP-D-xylose. UDP-glucuronate <=> UDP-D-xylose + CO2 (R01384, EC 4.1.1.35). Catalysed by UDP-glucuronate decarboxylase: 106870180.
Step 3: UDP-D-xylose <=> UDP-L-arabinose. Reaction R01473. No gene is listed for this step.

## Further reactions
N-Acetyl-alpha-D-galactosamine 1-phosphate <=> UDP-N-acetyl-D-galactosamine. UTP + N-Acetyl-alpha-D-galactosamine 1-phosphate <=> Diphosphate + UDP-N-acetyl-D-galactosamine (R10183, EC 2.7.7.83). Catalysed by UDP-N-acetylglucosamine/UDP-N-acetylgalactosamine diphosphorylase: 106878995.
N-Acetyl-D-glucosamine => N-Acetyl-D-glucosamine 6-phosphate. ATP + N-Acetyl-D-glucosamine <=> ADP + N-Acetyl-D-glucosamine 6-phosphate (R01201, EC 2.7.1.59). Catalysed by N-acetylglucosamine kinase: 106868603.
D-Fructose 6-phosphate <=> D-Mannose 6-phosphate. D-Mannose 6-phosphate <=> D-Fructose 6-phosphate (R00772, EC 5.3.1.8). Catalysed by mannose-6-phosphate isomerase: 106868451.
UDP-glucose <=> UDP-alpha-D-galactose (R00291, EC 5.1.3.2). Catalysed by UDP-glucose 4-epimerase: 106875314.
D-Glucosamine 6-phosphate => D-Fructose 6-phosphate. D-Glucosamine 6-phosphate + H2O <=> D-Fructose 6-phosphate + Ammonia (R00765, EC 3.5.99.6). Catalysed by glucosamine-6-phosphate deaminase: 106874126.
UDP-N-acetyl-alpha-D-glucosamine => Chitin. UDP-N-acetyl-alpha-D-glucosamine + Chitin <=> UDP + Chitin (R02335, EC 2.4.1.16). Catalysed by chitin synthase: 106867755, 106870779, 106873739, 106874956, 106878452, 106880633, 106880902, 106882006, 106883289, 106883685, 128248671.
Chitin => N-Acetyl-D-glucosamine. Chitin + H2O <=> N-Acetyl-D-glucosamine + Chitin (R01206, EC 3.2.1.14). Catalysed by chitinase: 106869095, 106870744, 106870746, 106870760, 106871549, 106874265, 106875015, 106875221, 106875645, 106875857, 106876018, 106876066, 106876556, 106876976, 106876980, 106878296, 106878350, 106879249, 106880768, 106883980.
N-Acetyl-D-glucosamine <=> N-Acetyl-D-mannosamine (R01207, EC 5.1.3.8). Catalysed by N-acylglucosamine 2-epimerase: 106878928.
N-Acetyl-D-glucosamine 6-phosphate => D-Glucosamine 6-phosphate. N-Acetyl-D-glucosamine 6-phosphate + H2O <=> D-Glucosamine 6-phosphate + Acetate (R02059, EC 3.5.1.25). Catalysed by N-acetylglucosamine-6-phosphate deacetylase: 106872229.
D-Glucosamine => D-Glucosamine 6-phosphate. ATP + D-Glucosamine <=> ADP + D-Glucosamine 6-phosphate (R01961, EC 2.7.1.1). Catalysed by hexokinase: 106867655, 106877604, 106878013.
Chitin => Chitobiose. Chitin + H2O <=> Chitobiose + Chitin (R02334, EC 3.2.1.14). Catalysed by chitinase: 106869095, 106870744, 106870746, 106870760, 106871549, 106874265, 106875015, 106875221, 106875645, 106875857, 106876018, 106876066, 106876556, 106876976, 106876980, 106878296, 106878350, 106879249, 106880768, 106883980.
Chitobiose => N-Acetyl-D-glucosamine. Chitobiose + H2O <=> 2 N-Acetyl-D-glucosamine (R00022, EC 3.2.1.52). Catalysed by hexosaminidase: 106867497, 106868116, 106870398, 106875884, 106878756, 106883537.
alpha-D-Glucose 6-phosphate <=> beta-D-Fructose 6-phosphate (R02740, EC 5.3.1.9). Catalysed by glucose-6-phosphate isomerase: 106872920.
alpha-D-Glucose 6-phosphate <=> D-Fructose 6-phosphate (R13199, EC 5.3.1.9). Catalysed by glucose-6-phosphate isomerase: 106872920.
D-Fructose => D-Fructose 6-phosphate. ATP + D-Fructose <=> ADP + D-Fructose 6-phosphate (R00760, EC 2.7.1.1). Catalysed by hexokinase: 106867655, 106877604, 106878013.
N-Acetyl-D-galactosamine => N-Acetyl-alpha-D-galactosamine 1-phosphate. N-Acetyl-D-galactosamine + ATP <=> N-Acetyl-alpha-D-galactosamine 1-phosphate + ADP (R08967, EC 2.7.1.157). Catalysed by N-acetylgalactosamine kinase: 106875465.

## Compounds on the reference map, across all species
UDP-glucose; D-Glucose; UDP-N-acetyl-alpha-D-glucosamine; UDP-alpha-D-galactose; D-Fructose 6-phosphate; D-Fructose; GDP-mannose; D-Glucose 1-phosphate; N-Acetyl-D-glucosamine; D-Mannose; UDP-glucuronate; D-Xylose; UDP-D-xylose; D-Glucuronate; UDP-N-acetyl-D-galactosamine; D-Arabinose; L-Arabinose; alpha-D-Glucose; D-Mannose 6-phosphate; GDP-L-fucose; D-Glucosamine; D-Galacturonate; D-Glucosamine 6-phosphate; N-Acetyl-D-glucosamine 6-phosphate; GDP-glucose; alpha-D-Galactose 1-phosphate; Chitin; ADP-glucose; CDP-glucose; UDP-D-galacturonate; D-Mannose 1-phosphate; N-Acetyl-D-mannosamine; alpha-D-Glucose 6-phosphate; Pectin; Chitosan; dTDP-glucose; UDP-L-arabinose; GDP-D-mannuronate; alpha-D-Galactose; L-Fucose; UDP-N-acetylmuramate; N-Acetyl-D-galactosamine; UDP-N-acetyl-D-mannosamine; UDP-apiose; Chitobiose; D-Galactosamine; GDP-L-galactose; 1,4-beta-D-Xylan; Arabinan; N-Acetylmuramate; L-Fucose 1-phosphate; UDP-alpha-D-galactofuranose; alpha-D-Xylose 1-phosphate; beta-L-Arabinose 1-phosphate; 1-Phospho-alpha-D-galacturonate; N-Acetyl-D-mannosamine 6-phosphate; N-Acetyl-alpha-D-glucosamine 1-phosphate; UDP-N-acetyl-3-(1-carboxyvinyl)-D-glucosamine; D-Glucuronate 1-phosphate; D-Glucosaminide; alpha-D-Glucosamine 1-phosphate; N-Acetyl-D-galactosamine 6-phosphate; D-Galactosamine 6-phosphate; UDP-6-sulfoquinovose; GDP-L-gulose; alpha-D-Arabinopyranose 1-phosphate; N-Acetylmuramic acid 6-phosphate; GDP-D-arabinopyranose; N-Acetyl-alpha-D-galactosamine 1-phosphate; UDP-L-arabinofuranose; 1,6-Anhydro-N-acetyl-beta-muramate; N-Acetylmuramic acid alpha-1-phosphate; alpha-D-Galactosamine 1-phosphate

## Modules complete in this genome
UDP-Glc biosynthesis, Glc => UDP-Glc (M00549)
UDP-Gal biosynthesis, Gal => UDP-Gal (M00554)
UDP-GlcNAc biosynthesis, eukaryotes, Fru-6P => UDP-GlcNAc (M00892)
UDP-GlcNAc biosynthesis, GlcNAc => UDP-GlcNAc (M01003)
GDP-Man biosynthesis, Man => GDP-Man (M01015)
GDP-L-Fuc biosynthesis, L-Fuc => GDP-L-Fuc (M01001)
GDP-Man biosynthesis, Fru-6P => GDP-Man (M01000)

## Related pathways
Glycolysis / Gluconeogenesis; Pentose and glucuronate interconversions; Fructose and mannose metabolism; Galactose metabolism; Ascorbate and aldarate metabolism; Starch and sucrose metabolism; N-Glycan biosynthesis; Biosynthesis of various nucleotide sugars
